Organism: Bordetella genomosp. 4. Proteins placed by automatic annotation (unreviewed entries).

Sub-pathway: biotin from 7,8-diaminononanoate
Step 2 of 2: biotin synthase (EC 2.8.1.6). Genes: bioB (CAL20_18895, A0A261TVP3)
  (4R,5S)-dethiobiotin + (sulfur carrier)-SH + 2 reduced [2Fe-2S]-[ferredoxin] + 2 S-adenosyl-L-methionine = (sulfur carrier)-H + biotin + 2 5'-deoxyadenosine + 2 L-methionine + 2 oxidized [2Fe-2S]-[ferredoxin] [RHEA:22060]

Not placed at a step:
Member: malonyl-[acyl-carrier protein] O-methyltransferase (EC 2.1.1.197). Genes: bioC (CAL20_24715, A0A261TL55)
  malonyl-[ACP] + S-adenosyl-L-methionine = malonyl-[ACP] methyl ester + S-adenosyl-L-homocysteine [RHEA:17105]

Pathway: biotin biosynthesis (cofactor biosynthesis) in Bordetella genomosp. 4.
